Protein homeostasis > ubiquitin-proteasome system > ubiquitin-fold protein conjugation > MUB conjugation > conjugation E2 protein
Cardamine hirsuta, MapMan bin assignment (PLAZA 5.0)

Identifier: 19.2.2.5.2
Parent bin: Protein homeostasis > ubiquitin-proteasome system > ubiquitin-fold protein conjugation > MUB conjugation

Genes assigned to this bin (6):
- CARHR046700
- CARHR082990
- CARHR107000
- CARHR235660
- CARHR266340
- CARHR269520
